Organism: Vibrio casei. Proteins placed by automatic annotation (unreviewed entries).

Sub-pathway: 1-deoxy-D-xylulose 5-phosphate from D-glyceraldehyde 3-phosphate and pyruvate
Step 1 of 1: 1-deoxy-D-xylulose-5-phosphate synthase (EC 2.2.1.7). Genes: dxs (CIK83_03575, A0A368LLP2)
  D-glyceraldehyde 3-phosphate + pyruvate + H(+) = 1-deoxy-D-xylulose 5-phosphate + CO2 [RHEA:12605]

Pathway: 1-deoxy-D-xylulose 5-phosphate biosynthesis (metabolic intermediate biosynthesis) in Vibrio casei.
